A KEGG organism pathway
Organism: Chenopodium album (lamb's quarters)
The steps and any description are KEGG's general ones. This genome's genes are matched to them by orthology.
Only part of this genome's gene assignments is listed here.

Reaction sequence 1 (genes listed for only part of it)
Step 1: Acetyl-CoA + Oxaloacetate <=> Citrate. Reaction R00351.
Step 2: Citrate <=> cis-Aconitate. Citrate <=> cis-Aconitate + H2O (R01325, EC 4.2.1.3). Catalysed by aconitate hydratase: LOC145570535 (145570535), LOC145570537 (145570537), LOC145616537 (145616537), LOC145617779 (145617779), LOC145623844 (145623844), LOC145623846 (145623846).
Step 3: cis-Aconitate <=> Isocitrate. Isocitrate <=> cis-Aconitate + H2O (R01900, EC 4.2.1.3). Catalysed by aconitate hydratase: LOC145570535, LOC145570537, LOC145616537, LOC145617779, LOC145623844, LOC145623846.
Step 4: Isocitrate => Glyoxylate. Isocitrate <=> Succinate + Glyoxylate (R00479, EC 4.1.3.1). Catalysed by isocitrate/methylisocitrate lyase: LOC145577675 (145577675), LOC145610457 (145610457), LOC145635769 (145635769).
Step 5: Acetyl-CoA + Glyoxylate => (S)-Malate. Reaction R00472 or R00473 then R10612.
Step 6: (S)-Malate <=> Oxaloacetate. (S)-Malate + NAD+ <=> Oxaloacetate + NADH + H+ (R00342, EC 1.1.1.37). Catalysed by malate dehydrogenase: LOC145559183 (145559183), LOC145562221 (145562221), LOC145574810 (145574810), LOC145601000 (145601000), LOC145603735 (145603735), LOC145629230 (145629230), LOC145636119 (145636119).

Further reactions
  Hydrogen peroxide => Oxygen. 2 Hydrogen peroxide <=> Oxygen + 2 H2O (R00009, EC 1.11.1.6). Catalysed by catalase: LOC145592489 (145592489), LOC145613079 (145613079), LOC145638795 (145638795).
  Glyoxylate + L-Glutamate => 2-Oxoglutarate + Glycine. Glycine + 2-Oxoglutarate <=> Glyoxylate + L-Glutamate (R00372, EC 2.6.1.44). Catalysed by alanine-glyoxylate transaminase / serine-glyoxylate transaminase / serine-pyruvate transaminase: LOC145574211 (145574211), LOC145604555 (145604555), LOC145628487 (145628487).
  Glyoxylate => Glycine. L-Alanine + Glyoxylate <=> Pyruvate + Glycine (R00369, EC 2.6.1.44). Catalysed by alanine-glyoxylate transaminase / serine-glyoxylate transaminase / serine-pyruvate transaminase: LOC145574211, LOC145604555, LOC145628487.
  L-Serine + Glyoxylate <=> Hydroxypyruvate + Glycine (R00588, EC 2.6.1.45). Catalysed by alanine-glyoxylate transaminase / serine-glyoxylate transaminase / serine-pyruvate transaminase: LOC145574211, LOC145604555, LOC145628487.
  D-Glycerate => 3-Phospho-D-glycerate. ATP + D-Glycerate <=> ADP + 3-Phospho-D-glycerate (R01514, EC 2.7.1.31). Catalysed by D-glycerate 3-kinase: LOC145558705 (145558705), LOC145589732 (145589732), LOC145620241 (145620241).
  Glycine => Ammonia. Glycine + Tetrahydrofolate + NAD+ <=> 5,10-Methylenetetrahydrofolate + Ammonia + CO2 + NADH + H+ (R01221, EC 1.4.1.27). Catalysed by dihydrolipoyl dehydrogenase: LOC145564534 (145564534), LOC145582990 (145582990), LOC145606847 (145606847), LOC145629983 (145629983), LOC145631963 (145631963); glycine cleavage system T protein (aminomethyltransferase): LOC145591130 (145591130), LOC145594929 (145594929), LOC145642445 (145642445).
  L-Glutamine + 2-Oxoglutarate => L-Glutamate. 2 L-Glutamate + 2 Oxidized ferredoxin <=> L-Glutamine + 2-Oxoglutarate + 2 Reduced ferredoxin + 2 H+ (R00021, EC 1.4.7.1). Catalysed by glutamate synthase (ferredoxin): LOC145583279 (145583279), LOC145609270 (145609270), LOC145632318 (145632318).
  Acetate => Acetyl-CoA. ATP + Acetate + CoA <=> AMP + Diphosphate + Acetyl-CoA (R00235, EC 6.2.1.1). Catalysed by acetyl-CoA synthetase: LOC145562451 (145562451), LOC145601055 (145601055), LOC145643023 (145643023); acetate/butyrate---CoA ligase: LOC145562854 (145562854), LOC145606793 (145606793), LOC145631433 (145631433).
  N-Formylderivatives => Formate. Formamide + H2O <=> Formate + Ammonia (R00524, EC 3.5.1.49). Catalysed by formamidase: LOC145561876 (145561876), LOC145600970 (145600970).
  N-Formylderivatives => Formate. 10-Formyltetrahydrofolate + H2O <=> Formate + Tetrahydrofolate (R00944, EC 3.5.1.10). Catalysed by formyltetrahydrofolate deformylase: LOC145569292 (145569292), LOC145579754 (145579754), LOC145597780 (145597780).

Name of this pathway: Glyoxylate and dicarboxylate metabolism - Chenopodium album (lamb's quarters)
KEGG pathway calb00630
Class: Metabolism > Carbohydrate metabolism
